Protein biosynthesis > ribosome biogenesis > large ribosomal subunit (LSU) > LSU proteome > component RPL13a
Fragaria vesca, MapMan bin assignment (PLAZA 5.0)

Identifier: 17.1.2.1.14
Parent bin: Protein biosynthesis > ribosome biogenesis > large ribosomal subunit (LSU) > LSU proteome

Genes assigned to this bin (3):
- FvH4_1g23280
- FvH4_1g23310
- FvH4_4g15860
